Carnitine biosynthesis in Pteropus vampyrus

Class: Amine and polyamine biosynthesis. Proteins placed by automatic annotation (unreviewed entries).

Member: gamma-butyrobetaine dioxygenase (EC 1.14.11.1). Genes: BBOX1 (A0A6P6CK65)
  4-(trimethylamino)butanoate + 2-oxoglutarate + O2 = carnitine + succinate + CO2 [RHEA:24028]
